Riboflavin/FAD biosynthesis in Methanospirillum hungatei JF-1

Genome GCF_000013445.1 (Euryarchaeota); 6 of 12 orthologous groups present.

- RibD2, 5-amino-6-(5-phosphoribosylamino)uracil reductase (COG1985; EC 1.1.1.193): MHUN_RS04225 (WP_011447838.1, 226 aa), MHUN_RS13435 (WP_011449529.1, 225 aa)
- RibB, 3,4-dihydroxy-2-butanone 4-phosphate synthase (COG0108; EC 4.1.99.12): MHUN_RS06610 (WP_011448279.1, 239 aa)
- RibE, 6,7-dimethyl-8-ribityllumazine synthase (COG0054; EC 2.5.1.78): MHUN_RS12900 (WP_011449435.1, 140 aa)
- RibCA, Archaeal riboflavin synthase (COG1731; EC 2.5.1.9): MHUN_RS12895 (WP_011449434.1, 152 aa)
- RifK, Archaeal riboflavin kinase (COG1339; EC 2.7.1.161): MHUN_RS06615 (WP_011448280.1, 221 aa)
- RibL, FAD synthase (COG0615; EC 2.7.7.2): MHUN_RS12515 (WP_011449364.1, 156 aa)
Not found in this genome: ribA (COG0807), gch3 (COG2429), ArfB (COG1402), RibD1 (COG0117), RibC (COG0307), RibF1 (COG0196)
